Lysine biosynthesis - Acaryochloris marina
KEGG pathway amr00300
Organism: Acaryochloris marina (Prokaryotes > Bacteria > Cyanobacteriota > Acaryochloris)
Genes are placed on KEGG's reference pathway by orthology. The organism may not use every step.
Class: Metabolism > Amino acid metabolism

Lysine biosynthesis, DAP aminotransferase pathway, aspartate => lysine (module M00527, complete in this genome):
Step 1: L-Aspartate => 4-Phospho-L-aspartate. ATP + L-Aspartate <=> ADP + 4-Phospho-L-aspartate (R00480, EC 2.7.2.4). Catalysed by aspartate kinase: lysC (AM1_0770).
Step 2: 4-Phospho-L-aspartate => L-Aspartate 4-semialdehyde. L-Aspartate 4-semialdehyde + Orthophosphate + NADP+ <=> 4-Phospho-L-aspartate + NADPH + H+ (R02291, EC 1.2.1.11). Catalysed by aspartate-semialdehyde dehydrogenase: asd (AM1_3447).
Step 3: L-Aspartate 4-semialdehyde => (2S,4S)-4-Hydroxy-2,3,4,5-tetrahydrodipicolinate. L-Aspartate 4-semialdehyde + Pyruvate <=> (2S,4S)-4-Hydroxy-2,3,4,5-tetrahydrodipicolinate + H2O (R10147, EC 4.3.3.7). Catalysed by 4-hydroxy-tetrahydrodipicolinate synthase: dapA (AM1_3445).
Step 4: (2S,4S)-4-Hydroxy-2,3,4,5-tetrahydrodipicolinate => 2,3,4,5-Tetrahydrodipicolinate. 2,3,4,5-Tetrahydrodipicolinate + NAD+ + H2O <=> (2S,4S)-4-Hydroxy-2,3,4,5-tetrahydrodipicolinate + NADH + H+ (R04198, EC 1.17.1.8). Catalysed by 4-hydroxy-tetrahydrodipicolinate reductase: dapB (AM1_5551). Alternatively: 2,3,4,5-Tetrahydrodipicolinate + NADP+ + H2O <=> (2S,4S)-4-Hydroxy-2,3,4,5-tetrahydrodipicolinate + NADPH + H+ (R04199, EC 1.17.1.8). Catalysed by 4-hydroxy-tetrahydrodipicolinate reductase: dapB.
Step 5: 2,3,4,5-Tetrahydrodipicolinate <=> LL-2,6-Diaminoheptanedioate. LL-2,6-Diaminoheptanedioate + 2-Oxoglutarate <=> 2,3,4,5-Tetrahydrodipicolinate + L-Glutamate + H2O (R07613, EC 2.6.1.83). Catalysed by LL-diaminopimelate aminotransferase: AM1_1880, AM1_3577.
Step 6: LL-2,6-Diaminoheptanedioate <=> meso-2,6-Diaminoheptanedioate (R02735, EC 5.1.1.7). Catalysed by diaminopimelate epimerase: dapF (AM1_2349).
Step 7: meso-2,6-Diaminoheptanedioate => L-Lysine. meso-2,6-Diaminoheptanedioate <=> L-Lysine + CO2 (R00451, EC 4.1.1.20). Catalysed by diaminopimelate decarboxylase: lysA (AM1_0412).

Further reactions:
N-Succinyl-2-L-amino-6-oxoheptanedioate <=> N-Succinyl-LL-2,6-diaminoheptanedioate. N-Succinyl-LL-2,6-diaminoheptanedioate + 2-Oxoglutarate <=> N-Succinyl-2-L-amino-6-oxoheptanedioate + L-Glutamate (R04475, EC 2.6.1.17). Catalysed by acetylornithine/N-succinyldiaminopimelate aminotransferase: AM1_1461.
meso-2,6-Diaminoheptanedioate => UDP-N-acetylmuramoyl-L-alanyl-gamma-D-glutamyl-meso-2,6-diaminopimelate. ATP + UDP-N-acetylmuramoyl-L-alanyl-D-glutamate + meso-2,6-Diaminoheptanedioate <=> ADP + Orthophosphate + UDP-N-acetylmuramoyl-L-alanyl-gamma-D-glutamyl-meso-2,6-diaminopimelate (R02788, EC 6.3.2.13). Catalysed by UDP-N-acetylmuramoyl-L-alanyl-D-glutamate--2,6-diaminopimelate ligase: murE (AM1_1404).
UDP-N-acetylmuramoyl-L-alanyl-gamma-D-glutamyl-meso-2,6-diaminopimelate => UDP-N-acetylmuramoyl-L-alanyl-D-glutamyl-6-carboxy-L-lysyl-D-alanyl-D-alanine. ATP + UDP-N-acetylmuramoyl-L-alanyl-gamma-D-glutamyl-meso-2,6-diaminopimelate + D-Alanyl-D-alanine <=> ADP + Orthophosphate + UDP-N-acetylmuramoyl-L-alanyl-D-glutamyl-6-carboxy-L-lysyl-D-alanyl-D-alanine (R04617, EC 6.3.2.10). Catalysed by UDP-N-acetylmuramoyl-tripeptide--D-alanyl-D-alanine ligase: murF (AM1_2853).
L-Homoserine <=> L-Aspartate 4-semialdehyde. L-Homoserine + NAD+ <=> L-Aspartate 4-semialdehyde + NADH + H+ (R01773, EC 1.1.1.3). Catalysed by homoserine dehydrogenase: thrA (AM1_2061).
L-Homoserine <=> L-Aspartate 4-semialdehyde. L-Homoserine + NADP+ <=> L-Aspartate 4-semialdehyde + NADPH + H+ (R01775, EC 1.1.1.3). Catalysed by homoserine dehydrogenase: thrA.

Compounds on the reference map, across all species:
Acetyl-CoA; 2-Oxoglutarate; L-Lysine; L-Aspartate; L-Homoserine; 2-Oxoadipate; L-Aspartate 4-semialdehyde; N6-(L-1,3-Dicarboxypropyl)-L-lysine; LL-2,6-Diaminoheptanedioate; meso-2,6-Diaminoheptanedioate; L-2-Aminoadipate; (R)-2-Hydroxybutane-1,2,4-tricarboxylate; 4-Phospho-L-aspartate; L-2-Amino-6-oxoheptanedioate; 2,3,4,5-Tetrahydrodipicolinate; (Z)-But-1-ene-1,2,4-tricarboxylate; L-2-Aminoadipate 6-semialdehyde; N6-Acetyl-LL-2,6-diaminoheptanedioate; N-Succinyl-LL-2,6-diaminoheptanedioate; N-Succinyl-2-L-amino-6-oxoheptanedioate; UDP-N-acetylmuramoyl-L-alanyl-gamma-D-glutamyl-meso-2,6-diaminopimelate; UDP-N-acetylmuramoyl-L-alanyl-D-glutamyl-6-carboxy-L-lysyl-D-alanyl-D-alanine; alpha-Aminoadipoyl-S-acyl enzyme; N-Acetyl-L-2-amino-6-oxopimelate; L-2-Aminoadipate adenylate; Homoisocitrate; L-Pyrrolysine; LysW-gamma-L-alpha-aminoadipate; LysW-gamma-L-alpha-aminoadipyl 6-phosphate; LysW-gamma-L-alpha-aminoadipate 6-semialdehyde; LysW-gamma-L-lysine; (2S,4S)-4-Hydroxy-2,3,4,5-tetrahydrodipicolinate; (2R,3R)-3-Methylornithine; (2R,3R)-3-Methylornithinyl-N6-lysine; (2R,3R)-3-Methylglutamyl-5-semialdehyde-N6-lysine

Modules complete in this genome:
Lysine biosynthesis, DAP aminotransferase pathway, aspartate => lysine (M00527)

Related pathways:
Glycolysis / Gluconeogenesis; Citrate cycle (TCA cycle); Alanine, aspartate and glutamate metabolism; Glycine, serine and threonine metabolism; Lysine degradation; Peptidoglycan biosynthesis; Pyruvate metabolism
